Glycolate biosynthesis in Aeromonas lusitana

Class: Organic acid metabolism. Proteins placed by automatic annotation (unreviewed entries).

Sub-pathway: glycolate from 2-phosphoglycolate
Step 1 of 1: phosphoglycolate phosphatase (EC 3.1.3.18). Genes: CUC44_18420 (A0A2M8H5N6)
  2-phosphoglycolate + H2O = glycolate + phosphate [RHEA:14369]
